MapMan bin: Protein homeostasis > ubiquitin-proteasome system > membrane-associated protein degradation > lipid droplet-associated protein degradation (LDAD) > substrate-to-CDC48 bridging factor (PUX10)
Species: Spirodela polyrhiza
Database: MapMan bin assignment (PLAZA 5.0)
Identifier: 19.2.4.4.1
Parent bin: Protein homeostasis > ubiquitin-proteasome system > membrane-associated protein degradation > lipid droplet-associated protein degradation (LDAD)

Genes assigned to this bin (1):
- Spipo11G0026500
